GP1b-IX-V activation signalling

Organism: Xenopus tropicalis
Source: Reactome R-XTR-430116

Inferred computationally, by protein orthology, from the curated human pathway; names of forms and residue numbers follow that pathway's proteins.

Part of: Platelet activation, signaling and aggregation

Evidence (PubMed): 2424116, 17597991, 11001899, 17585075, 15507277

Steps (the source gives no order):

Reaction 1: c-Src binds Raf1
Equation: p-Y419-SRC (src)(2-536) {O4'-phospho-L-tyrosine at 419} + RAF1 => Active c-Src:Raf1
Takes place in: cytosol
Where:
  Active c-Src:Raf1 = complex of p-Y419-SRC (src)(2-536) {O4'-phospho-L-tyrosine at 419}, RAF1
Evidence (PubMed): 9171352, 18494562, 7692235, 7517401

Reaction 2: 14-3-3-zeta binds Raf1
Equation: YWHAZ dimer + RAF1 => 14-3-3-zeta:Raf1
Takes place in: cytosol
Where:
  YWHAZ dimer = complex of 2 YWHAZ
  14-3-3-zeta:Raf1 = complex of YWHAZ dimer, RAF1
Evidence (PubMed): 7760835, 7935795

Reaction 3: GP1b-IX-V:13-3-3-zeta complexes with p85 PI3K
Equation: PIK3R1 [cytosol] + GPIb-IX-V:Collagen type I fibril:vWF:14-3-3-zeta [plasma membrane] => GPIb-IX-V:vWF:14-3-3-zeta:p85 [plasma membrane]
Where:
  GPIb-IX-V:Collagen type I fibril:vWF:14-3-3-zeta = complex of YWHAZ dimer, GpIb-IX-V:Collagen type I fibril:vWF
  GpIb-IX-V:Collagen type I fibril:vWF = complex of Collagen type I fibril:vWF, GPIb-IX-V
  Collagen type I fibril:vWF = complex of VWF(23-763), Collagen type I fibril
  GPIb-IX-V = complex of Ghost homologue of GP5, 2 GPIb, 2 LOC116410485
  GPIb = complex of lrrc3c, 2 GP1BB
  GPIb-IX-V:vWF:14-3-3-zeta:p85 = complex of PIK3R1, GPIb-IX-V:Collagen type I fibril:vWF:14-3-3-zeta
Evidence (PubMed): 10887121, 16102041

Participating genes (8): LOC116410485, gp1bb, lrrc3c, pik3r1, raf1, src, vwf, ywhaz